Methionine biosynthesis in Anaeromicropila herbilytica TB5

Genome GCF_016591975.1 (Clostridia); 8 of 10 orthologous groups present.

- ThrA, Homoserine dehydrogenase (COG0460; EC 1.1.1.3): bsdtb5_RS04825 (WP_271714928.1, 402 aa)
- MetA, Homoserine O-succinyltransferase (COG1897; EC 2.3.1.46): bsdtb5_RS15015 (WP_271712792.1, 301 aa)
- MetC, Cystathionine gamma-synthase (COG0626; EC 2.5.1.48): bsdtb5_RS09760 (WP_271715827.1, 388 aa)
- MET17, O-acetylhomoserine sulfhydrylase (COG2873; EC 2.5.1.49): bsdtb5_RS13850 (WP_271712570.1, 427 aa), bsdtb5_RS17565 (WP_271713268.1, 429 aa)
- MetE, Methionine synthase II (cobalamin-independent) (COG0620; EC 2.1.1.14): bsdtb5_RS02680 (WP_271714510.1, 370 aa)
- MetH1, Methionine synthase I (cobalamin-dependent), methyltransferase domain (COG0646; EC 2.1.1.13): bsdtb5_RS16795 (WP_271713128.1, 828 aa), bsdtb5_RS16805 (WP_271713129.1, 594 aa)
- MetH2, Methionine synthase I, cobalamin-binding domain (COG1410; EC 2.1.1.13): bsdtb5_RS16795 (WP_271713128.1, 828 aa)
- MetK, S-adenosylmethionine synthetase (COG0192; EC 2.5.1.6): bsdtb5_RS00330 (WP_271714070.1, 395 aa)
Not found in this genome: MET2 (COG2021), MetK2 (COG1812)
